Pathway: Naphthalene degradation - Blautia sp. SC05B48
KEGG pathway blab00626
Organism: Blautia sp. SC05B48 (Prokaryotes > Bacteria > Clostridia > Blautia)
Genes are placed on KEGG's reference pathway by orthology. The organism may not use every step.
Class: Metabolism > Xenobiotics biodegradation and metabolism

## Reactions
1-Hydroxymethylnaphthalene => 1-Naphthaldehyde. 1-Hydroxymethylnaphthalene + NAD+ <=> 1-Naphthaldehyde + NADH + H+ (R06917, EC 1.1.1.1). Catalysed by acetaldehyde dehydrogenase / alcohol dehydrogenase: adhE (EYS05_08505).
(2-Naphthyl)methanol => 2-Naphthaldehyde. (2-Naphthyl)methanol + NAD+ <=> 2-Naphthaldehyde + NADH + H+ (R06927, EC 1.1.1.1). Catalysed by acetaldehyde dehydrogenase / alcohol dehydrogenase: adhE.
